Regulon: glysoja_018820 targets (part 3 of 6)
Species: Glycine soja
Database: PlantRegMap
Method: promoter scan with the factor's binding motif, no further support

Genes with the motif in their promoter, continued:
glysoja_048616, glysoja_023719, glysoja_026488, glysoja_046679, glysoja_000650, glysoja_039415, glysoja_029775, glysoja_032744, glysoja_010299, glysoja_021542, glysoja_019623, glysoja_027169, glysoja_050355, glysoja_034217, glysoja_032456, glysoja_002985, glysoja_018325, glysoja_032066, glysoja_022174, glysoja_003427, glysoja_041001, glysoja_002477, glysoja_017213, glysoja_010801, glysoja_040933,
glysoja_017471, glysoja_043224, glysoja_048985, glysoja_036470, glysoja_016047, glysoja_021068, glysoja_043056, glysoja_046533, glysoja_002817, glysoja_011174, glysoja_045305, glysoja_012880, glysoja_035219, glysoja_007069, glysoja_021711, glysoja_031508, glysoja_048031, glysoja_039147, glysoja_004569, glysoja_005448, glysoja_039145, glysoja_012132, glysoja_001539, glysoja_022156, glysoja_034400,
glysoja_033564, glysoja_045908, glysoja_015197, glysoja_014998, glysoja_039997, glysoja_037248, glysoja_032694, glysoja_000730, glysoja_036203, glysoja_008119, glysoja_012230, glysoja_019978, glysoja_005871, glysoja_046079, glysoja_009052, glysoja_010244, glysoja_027822, glysoja_014959, glysoja_035605, glysoja_007045, glysoja_034885, glysoja_047707, glysoja_015652, glysoja_010920, glysoja_002683,
glysoja_003084, glysoja_003071, glysoja_050323, glysoja_028944, glysoja_002659, glysoja_018383, glysoja_035541, glysoja_023664, glysoja_031767, glysoja_019717, glysoja_049814, glysoja_046978, glysoja_003978, glysoja_007717, glysoja_027004, glysoja_001740, glysoja_034224, glysoja_028630, glysoja_010736, glysoja_040722, glysoja_015914, glysoja_004567, glysoja_036144, glysoja_038995, glysoja_022088,
glysoja_031398, glysoja_032859, glysoja_013148, glysoja_023326, glysoja_025680, glysoja_006840, glysoja_000491, glysoja_023690, glysoja_041320, glysoja_017821, glysoja_011650, glysoja_021559, glysoja_004175, glysoja_032763, glysoja_009501, glysoja_022968, glysoja_030051, glysoja_037438, glysoja_001871, glysoja_022154, glysoja_016869, glysoja_048358, glysoja_001753, glysoja_030704, glysoja_021802,
glysoja_047911, glysoja_044851, glysoja_023939, glysoja_027628, glysoja_035388, glysoja_033753, glysoja_019422, glysoja_021294, glysoja_025482, glysoja_032026, glysoja_033952, glysoja_027023, glysoja_034882, glysoja_037046, glysoja_044671, glysoja_031579, glysoja_035867, glysoja_046251, glysoja_041569, glysoja_008727, glysoja_018097, glysoja_020491, glysoja_024576, glysoja_036594, glysoja_024966,
glysoja_015143, glysoja_009198, glysoja_023328, glysoja_023348, glysoja_004628, glysoja_000085, glysoja_021774, glysoja_004728, glysoja_000339, glysoja_028351, glysoja_028367, glysoja_004041, glysoja_041931, glysoja_007664, glysoja_036404, glysoja_004350, glysoja_010018, glysoja_027791, glysoja_015147, glysoja_028170, glysoja_035557, glysoja_007998, glysoja_035104, glysoja_000358, glysoja_017575,
glysoja_042495, glysoja_004551, glysoja_039999, glysoja_028548, glysoja_024042, glysoja_003671, glysoja_020936, glysoja_027232, glysoja_010981, glysoja_036376, glysoja_046015, glysoja_043943, glysoja_040643, glysoja_046053, glysoja_044537, glysoja_026023, glysoja_015863, glysoja_020817, glysoja_023959, glysoja_023340, glysoja_000536, glysoja_039807, glysoja_044287, glysoja_009949, glysoja_003045,
glysoja_030553, glysoja_000298, glysoja_008486, glysoja_022659, glysoja_010139, glysoja_007345, glysoja_049523, glysoja_034136, glysoja_043790, glysoja_044429, glysoja_012131, glysoja_021314, glysoja_005782, glysoja_000279, glysoja_046068, glysoja_040902, glysoja_007000, glysoja_023306, glysoja_010062, glysoja_035496, glysoja_049334, glysoja_005565, glysoja_029662, glysoja_039456, glysoja_047624,
glysoja_032896, glysoja_031599, glysoja_005648, glysoja_039525, glysoja_009410, glysoja_006552, glysoja_047817, glysoja_042421, glysoja_011153, glysoja_035444, glysoja_010129, glysoja_022220, glysoja_005330, glysoja_033670, glysoja_034275, glysoja_010533, glysoja_023883, glysoja_027702, glysoja_031675, glysoja_037305, glysoja_013549, glysoja_003548, glysoja_010908, glysoja_039586, glysoja_038733,
glysoja_016812, glysoja_018774, glysoja_003979, glysoja_016343, glysoja_046773, glysoja_034782, glysoja_013457, glysoja_002977, glysoja_035771, glysoja_041434, glysoja_030811, glysoja_007056, glysoja_037335, glysoja_038311, glysoja_038059, glysoja_007641, glysoja_013978, glysoja_013510, glysoja_003948, glysoja_048825, glysoja_030673, glysoja_017488, glysoja_022581, glysoja_016913, glysoja_000049,
glysoja_017153, glysoja_005087, glysoja_032034, glysoja_031856, glysoja_042564, glysoja_010289, glysoja_044833, glysoja_035841, glysoja_006343, glysoja_040582, glysoja_004010, glysoja_030601, glysoja_018667, glysoja_027874, glysoja_028781, glysoja_029185, glysoja_039323, glysoja_047985, glysoja_029390, glysoja_033143, glysoja_049948, glysoja_009178, glysoja_025560, glysoja_041342, glysoja_039557,
glysoja_041812, glysoja_037030, glysoja_012606, glysoja_012631, glysoja_039678, glysoja_044424, glysoja_040418, glysoja_020442, glysoja_004869, glysoja_027069, glysoja_018343, glysoja_032391, glysoja_047073, glysoja_043312, glysoja_049176, glysoja_019760, glysoja_004025, glysoja_034733, glysoja_036802, glysoja_027767, glysoja_043314, glysoja_023296, glysoja_007581, glysoja_002179, glysoja_005098,
glysoja_039269, glysoja_046186, glysoja_019643, glysoja_004095, glysoja_045913, glysoja_021593, glysoja_012122, glysoja_046316, glysoja_017394, glysoja_023334, glysoja_028287, glysoja_031297, glysoja_049341, glysoja_024370, glysoja_032478, glysoja_008913, glysoja_033417, glysoja_005971, glysoja_016651, glysoja_046920, glysoja_014288, glysoja_026614, glysoja_000532, glysoja_034837, glysoja_012239,
glysoja_048986, glysoja_039451, glysoja_033791, glysoja_040302, glysoja_011458, glysoja_016022, glysoja_007506, glysoja_020874, glysoja_025627, glysoja_037408, glysoja_011660, glysoja_048131, glysoja_002810, glysoja_022442, glysoja_002069, glysoja_005694, glysoja_049645, glysoja_028684, glysoja_039321, glysoja_043838, glysoja_005944, glysoja_002611, glysoja_000401, glysoja_032319, glysoja_007427,
glysoja_049836, glysoja_039428, glysoja_046919, glysoja_049339, glysoja_048076, glysoja_017363, glysoja_029418, glysoja_001063, glysoja_012407, glysoja_001799, glysoja_033608, glysoja_043443, glysoja_017991, glysoja_038169, glysoja_029622, glysoja_019286, glysoja_030047, glysoja_008946, glysoja_028475, glysoja_024654, glysoja_024124, glysoja_043216, glysoja_015124, glysoja_019709, glysoja_024228,
glysoja_005735, glysoja_044106, glysoja_014936, glysoja_046008, glysoja_024634, glysoja_022463, glysoja_032939, glysoja_049612, glysoja_003288, glysoja_006485, glysoja_047307, glysoja_040805, glysoja_025607, glysoja_020266, glysoja_014188, glysoja_020919, glysoja_044811, glysoja_035052, glysoja_045338, glysoja_015416, glysoja_044366, glysoja_021937, glysoja_016356, glysoja_019440, glysoja_002773,
glysoja_025788, glysoja_017594, glysoja_013186, glysoja_038375, glysoja_040323, glysoja_018996, glysoja_033497, glysoja_049999, glysoja_016825, glysoja_034633, glysoja_028028, glysoja_024974, glysoja_027968, glysoja_003838, glysoja_022369, glysoja_013330, glysoja_045485, glysoja_040239, glysoja_012690, glysoja_041040, glysoja_033106, glysoja_003161, glysoja_044930, glysoja_037236, glysoja_040694,
glysoja_034621, glysoja_000952, glysoja_025885, glysoja_008413, glysoja_006780, glysoja_046806, glysoja_000872, glysoja_025497, glysoja_023881, glysoja_031836, glysoja_037459, glysoja_043002, glysoja_014930, glysoja_039227, glysoja_020161, glysoja_035840, glysoja_034572, glysoja_017872, glysoja_041183, glysoja_039536, glysoja_049219, glysoja_042166, glysoja_044999, glysoja_042635, glysoja_026063,
glysoja_019688, glysoja_023470, glysoja_025471, glysoja_004901, glysoja_012655, glysoja_035121, glysoja_012806, glysoja_029197, glysoja_021098, glysoja_037784, glysoja_029769, glysoja_003454, glysoja_041600, glysoja_014906, glysoja_018390, glysoja_046777, glysoja_043647, glysoja_042249, glysoja_005832, glysoja_034951, glysoja_005205, glysoja_038997, glysoja_007879, glysoja_035471, glysoja_011561,
glysoja_010127, glysoja_001399, glysoja_031222, glysoja_024851, glysoja_005422, glysoja_046940, glysoja_023904, glysoja_019696, glysoja_037098, glysoja_032291, glysoja_019609, glysoja_019151, glysoja_006474, glysoja_036225, glysoja_013721, glysoja_019141, glysoja_027362, glysoja_019501, glysoja_035602, glysoja_031552, glysoja_011762, glysoja_015738, glysoja_013470, glysoja_050060, glysoja_030465,
glysoja_008217, glysoja_049321, glysoja_036734, glysoja_014547, glysoja_019002, glysoja_016464, glysoja_027667, glysoja_043651, glysoja_005532, glysoja_045722, glysoja_024649, glysoja_023173, glysoja_007555, glysoja_024746, glysoja_040478, glysoja_044563, glysoja_030436, glysoja_043185, glysoja_021082, glysoja_034313, glysoja_034607, glysoja_034652, glysoja_044246, glysoja_028991, glysoja_039340,
glysoja_044016, glysoja_029792, glysoja_020167, glysoja_018242, glysoja_021238, glysoja_010325, glysoja_014675, glysoja_027158, glysoja_022147, glysoja_007239, glysoja_005803, glysoja_021638, glysoja_017602, glysoja_008440, glysoja_047690, glysoja_046867, glysoja_040710, glysoja_015940, glysoja_023515, glysoja_024154, glysoja_012433, glysoja_049533, glysoja_028747, glysoja_017342, glysoja_002223,
glysoja_013800, glysoja_021915, glysoja_026294, glysoja_045412, glysoja_008524, glysoja_019750, glysoja_046599, glysoja_036554, glysoja_021987, glysoja_027752, glysoja_007302, glysoja_001898, glysoja_036952, glysoja_039389, glysoja_016863, glysoja_043283, glysoja_041601, glysoja_030969, glysoja_018880, glysoja_032060, glysoja_002340, glysoja_026827, glysoja_005381, glysoja_013871, glysoja_003321,
glysoja_023297, glysoja_013129, glysoja_010045, glysoja_048860, glysoja_018674, glysoja_013093, glysoja_047000, glysoja_023158, glysoja_002261, glysoja_021668, glysoja_011732, glysoja_019868, glysoja_048493, glysoja_010834, glysoja_004411, glysoja_030247, glysoja_000428, glysoja_034132, glysoja_024646, glysoja_043617, glysoja_011838, glysoja_014797, glysoja_016657, glysoja_018396, glysoja_036585,
glysoja_016865, glysoja_034529, glysoja_033363, glysoja_002222, glysoja_026860, glysoja_020933, glysoja_003180, glysoja_022523, glysoja_036400, glysoja_033084, glysoja_008645, glysoja_022930, glysoja_015357, glysoja_005276, glysoja_013164, glysoja_019548, glysoja_008388, glysoja_015560, glysoja_044613, glysoja_017408, glysoja_031291, glysoja_006014, glysoja_028001, glysoja_046235, glysoja_008539,
glysoja_027637, glysoja_041762, glysoja_037411, glysoja_022472, glysoja_009265, glysoja_012445, glysoja_003122, glysoja_036268, glysoja_032426, glysoja_021523, glysoja_008303, glysoja_040957, glysoja_007979, glysoja_047245, glysoja_042449, glysoja_030157, glysoja_019118, glysoja_035599, glysoja_031264, glysoja_001139, glysoja_018096, glysoja_029323, glysoja_013094, glysoja_033752, glysoja_005031,
glysoja_024461, glysoja_025737, glysoja_023867, glysoja_016258, glysoja_009861, glysoja_016762, glysoja_011803, glysoja_037366, glysoja_048335, glysoja_030757, glysoja_028567, glysoja_027872, glysoja_015721, glysoja_026915, glysoja_007710, glysoja_023955, glysoja_026805, glysoja_036249, glysoja_013950, glysoja_018333, glysoja_029905, glysoja_001115, glysoja_039932, glysoja_044068, glysoja_030777,
glysoja_032592, glysoja_046339, glysoja_005307, glysoja_003069, glysoja_010382, glysoja_014441, glysoja_050062, glysoja_019552, glysoja_011479, glysoja_036256, glysoja_030477, glysoja_029373, glysoja_049033, glysoja_012749, glysoja_045527, glysoja_011222, glysoja_009734, glysoja_034808, glysoja_036462, glysoja_038609, glysoja_028059, glysoja_038212, glysoja_000902, glysoja_007482, glysoja_006659,
glysoja_035584, glysoja_004712, glysoja_036060, glysoja_024258, glysoja_033899, glysoja_009158, glysoja_031542, glysoja_014537, glysoja_049945, glysoja_025348, glysoja_033539, glysoja_003733, glysoja_017529, glysoja_050230, glysoja_009310, glysoja_019240, glysoja_015808, glysoja_046933, glysoja_012417, glysoja_010741, glysoja_017257, glysoja_036266, glysoja_048542, glysoja_042680, glysoja_004692,
glysoja_016693, glysoja_008081, glysoja_048414, glysoja_004720, glysoja_041168, glysoja_032608, glysoja_013928, glysoja_028693, glysoja_023477, glysoja_023231, glysoja_045240, glysoja_025979, glysoja_003513, glysoja_020474, glysoja_030773, glysoja_035699, glysoja_027141, glysoja_013452, glysoja_048879, glysoja_040364, glysoja_012997, glysoja_001027, glysoja_014325, glysoja_044126, glysoja_007818,
glysoja_041432, glysoja_021160, glysoja_034215, glysoja_013920, glysoja_005197, glysoja_031957, glysoja_045362, glysoja_013145, glysoja_039752, glysoja_050332, glysoja_041214, glysoja_047321, glysoja_043233, glysoja_004244, glysoja_042245, glysoja_030115, glysoja_031254, glysoja_003510, glysoja_014157, glysoja_026749, glysoja_038948, glysoja_029806, glysoja_036465, glysoja_011758, glysoja_024547,
glysoja_012319, glysoja_004548, glysoja_046245, glysoja_016906, glysoja_031794, glysoja_001854, glysoja_017198, glysoja_043040, glysoja_002877, glysoja_005601, glysoja_027329, glysoja_029356, glysoja_049955, glysoja_037655, glysoja_022778, glysoja_006394, glysoja_010585, glysoja_006129, glysoja_034863, glysoja_046662, glysoja_032761, glysoja_045096, glysoja_005346, glysoja_010430, glysoja_047849,
glysoja_014193, glysoja_007817, glysoja_002747, glysoja_024029, glysoja_047986, glysoja_040960, glysoja_006049, glysoja_027168, glysoja_002600, glysoja_014201, glysoja_019051, glysoja_022697, glysoja_045169, glysoja_036471, glysoja_047546, glysoja_003576, glysoja_019537, glysoja_035373, glysoja_003609, glysoja_040917, glysoja_040276, glysoja_037840, glysoja_016355, glysoja_007958, glysoja_044078,
glysoja_042497, glysoja_030775, glysoja_009867, glysoja_027569, glysoja_035535, glysoja_016293, glysoja_042430, glysoja_024378, glysoja_041091, glysoja_036344, glysoja_048532, glysoja_043848, glysoja_007553, glysoja_000817, glysoja_010815, glysoja_032254, glysoja_031183, glysoja_019573, glysoja_031072, glysoja_019856, glysoja_010977, glysoja_029640, glysoja_039152, glysoja_023980, glysoja_001805,
glysoja_013552, glysoja_024169, glysoja_046871, glysoja_020169, glysoja_020112, glysoja_014938, glysoja_037690, glysoja_023150, glysoja_015023, glysoja_007278, glysoja_048380, glysoja_024999, glysoja_018523, glysoja_029079, glysoja_010720, glysoja_039122, glysoja_016873, glysoja_021364, glysoja_016204, glysoja_000982, glysoja_009094, glysoja_037505, glysoja_023398, glysoja_045590, glysoja_000901,
glysoja_042613, glysoja_044938, glysoja_016492, glysoja_009471, glysoja_049135, glysoja_007760, glysoja_045749, glysoja_022919, glysoja_029401, glysoja_032352, glysoja_025629, glysoja_034069, glysoja_038863, glysoja_024960, glysoja_021224, glysoja_042285, glysoja_019446, glysoja_008979, glysoja_027380, glysoja_007387, glysoja_021413, glysoja_012094, glysoja_050394, glysoja_000364, glysoja_010426,
glysoja_042942, glysoja_003543, glysoja_018054, glysoja_030555, glysoja_035926, glysoja_045465, glysoja_012029, glysoja_027969, glysoja_004072, glysoja_045982, glysoja_008392, glysoja_017331, glysoja_014171, glysoja_008638, glysoja_006427, glysoja_046378, glysoja_035088, glysoja_026173, glysoja_040540, glysoja_000935, glysoja_027296, glysoja_013971, glysoja_027543, glysoja_002241, glysoja_037622,
glysoja_009959, glysoja_018184, glysoja_038139, glysoja_001872, glysoja_012932, glysoja_038074, glysoja_004819, glysoja_035452, glysoja_035794, glysoja_038534, glysoja_020814, glysoja_025125, glysoja_001943, glysoja_005652, glysoja_037209, glysoja_032545, glysoja_002696, glysoja_021902, glysoja_024521, glysoja_002799, glysoja_027267, glysoja_046055, glysoja_008760, glysoja_025766, glysoja_000270,
glysoja_022418, glysoja_028830, glysoja_017035, glysoja_046831, glysoja_013940, glysoja_045411, glysoja_023399, glysoja_031092, glysoja_003257, glysoja_020150, glysoja_030567, glysoja_046207, glysoja_017059, glysoja_028528, glysoja_002262, glysoja_043822, glysoja_002350, glysoja_049962, glysoja_013886, glysoja_018487, glysoja_007861, glysoja_049816, glysoja_038326, glysoja_000854, glysoja_043949,
glysoja_027445, glysoja_033414, glysoja_013269, glysoja_018848, glysoja_022216, glysoja_027299, glysoja_015532, glysoja_033374, glysoja_002383, glysoja_020764, glysoja_032557, glysoja_038705, glysoja_037750, glysoja_003357, glysoja_037745, glysoja_025456, glysoja_013844, glysoja_033833, glysoja_011042, glysoja_037787, glysoja_014401, glysoja_042520, glysoja_004956, glysoja_000327, glysoja_006856,
glysoja_011567, glysoja_005127, glysoja_033220, glysoja_021666, glysoja_018875, glysoja_036232, glysoja_035598, glysoja_045857, glysoja_009068, glysoja_012419, glysoja_033202, glysoja_032629, glysoja_008202, glysoja_005936, glysoja_021066, glysoja_005946, glysoja_019131, glysoja_020317, glysoja_013511, glysoja_047687, glysoja_029748, glysoja_040554, glysoja_040268, glysoja_042201, glysoja_000493,
glysoja_003807, glysoja_021684, glysoja_050292, glysoja_026893, glysoja_036191, glysoja_034449, glysoja_005441, glysoja_014873, glysoja_018521, glysoja_012215, glysoja_028289, glysoja_032418, glysoja_022155, glysoja_042675, glysoja_027154, glysoja_028186, glysoja_024568, glysoja_002916, glysoja_024682, glysoja_001815, glysoja_048953, glysoja_008893, glysoja_010391, glysoja_011431, glysoja_013478,
glysoja_009057, glysoja_039045, glysoja_037708, glysoja_008591, glysoja_014566, glysoja_010902, glysoja_027334, glysoja_031533, glysoja_046050, glysoja_025040, glysoja_027291, glysoja_049173, glysoja_012119, glysoja_014342, glysoja_009148, glysoja_017547, glysoja_047267, glysoja_038654, glysoja_037379, glysoja_023029, glysoja_020981, glysoja_040254, glysoja_028051, glysoja_006303, glysoja_020744,
glysoja_000846, glysoja_027836, glysoja_020911, glysoja_022067, glysoja_041070, glysoja_033146, glysoja_045371, glysoja_031082, glysoja_003028, glysoja_007138, glysoja_016108, glysoja_040839, glysoja_009132, glysoja_048662, glysoja_021946, glysoja_015339, glysoja_013438, glysoja_034305, glysoja_025087, glysoja_047895, glysoja_042750, glysoja_012790, glysoja_041828, glysoja_000305, glysoja_002348,
glysoja_032702, glysoja_018981, glysoja_036286, glysoja_011813, glysoja_037060, glysoja_032256, glysoja_043402, glysoja_023489, glysoja_029018, glysoja_033625, glysoja_020955, glysoja_007028, glysoja_015258, glysoja_020480, glysoja_046496, glysoja_043857, glysoja_045448, glysoja_020985, glysoja_029881, glysoja_030886, glysoja_009497, glysoja_022074, glysoja_006227, glysoja_037989, glysoja_028192,
glysoja_021718, glysoja_010221, glysoja_014131, glysoja_045475, glysoja_019258, glysoja_039723, glysoja_015625, glysoja_021000, glysoja_031754, glysoja_049736, glysoja_023729, glysoja_014422, glysoja_032294, glysoja_049146, glysoja_013665, glysoja_030054, glysoja_023450, glysoja_019506, glysoja_009236, glysoja_019335, glysoja_044234, glysoja_028089, glysoja_006314, glysoja_018849, glysoja_011224,
glysoja_046314, glysoja_035400, glysoja_018258, glysoja_034981, glysoja_010422, glysoja_006575, glysoja_046532, glysoja_039141, glysoja_028286, glysoja_012275, glysoja_048125, glysoja_037523, glysoja_028663, glysoja_038453, glysoja_004763, glysoja_045114, glysoja_022678, glysoja_016044, glysoja_017403, glysoja_008888, glysoja_008428, glysoja_038014, glysoja_012409, glysoja_038826, glysoja_048780,
glysoja_013772, glysoja_024755, glysoja_006996, glysoja_014964, glysoja_033708, glysoja_001692, glysoja_003119, glysoja_043531, glysoja_000156, glysoja_019765, glysoja_039573, glysoja_001570, glysoja_005569, glysoja_046505, glysoja_030497, glysoja_034188, glysoja_003867, glysoja_020998, glysoja_037455, glysoja_036028, glysoja_010732, glysoja_016060, glysoja_032548, glysoja_039895, glysoja_047376,
glysoja_013253, glysoja_026569, glysoja_011860, glysoja_034237, glysoja_007234, glysoja_014801, glysoja_036368, glysoja_010283, glysoja_032727, glysoja_037059, glysoja_029507, glysoja_028485, glysoja_040826, glysoja_013358, glysoja_041420, glysoja_028934, glysoja_011365, glysoja_022289, glysoja_034736, glysoja_049912, glysoja_010241, glysoja_040488, glysoja_015133, glysoja_005010, glysoja_042992,
glysoja_047153, glysoja_037695, glysoja_008084, glysoja_021062, glysoja_033621, glysoja_013337, glysoja_040941, glysoja_020832, glysoja_022173, glysoja_009889, glysoja_039642, glysoja_011119, glysoja_020698, glysoja_045734, glysoja_013670, glysoja_042004, glysoja_041579, glysoja_034262, glysoja_030735, glysoja_018473, glysoja_004606, glysoja_025795, glysoja_003473, glysoja_027510, glysoja_021028,
glysoja_018574, glysoja_022636, glysoja_014944, glysoja_009822, glysoja_012922, glysoja_012327, glysoja_043578, glysoja_038395, glysoja_008755, glysoja_029894, glysoja_027156, glysoja_027954, glysoja_046747, glysoja_009458, glysoja_033648, glysoja_049283, glysoja_042789, glysoja_045345, glysoja_033957, glysoja_033349, glysoja_003035, glysoja_031600, glysoja_040472, glysoja_028657, glysoja_024814,
glysoja_020046, glysoja_045985, glysoja_000566, glysoja_041949, glysoja_028932, glysoja_039297, glysoja_011867, glysoja_025036, glysoja_020812, glysoja_045487, glysoja_040484, glysoja_041150, glysoja_032095, glysoja_033179, glysoja_045685, glysoja_036618, glysoja_035958, glysoja_011106, glysoja_014999, glysoja_026388, glysoja_019648, glysoja_015413, glysoja_001487, glysoja_025412, glysoja_013281,
glysoja_006148, glysoja_025929, glysoja_049030, glysoja_032792, glysoja_011661, glysoja_039987, glysoja_026166, glysoja_004891, glysoja_020906, glysoja_024834, glysoja_035211, glysoja_034539, glysoja_039528, glysoja_047016, glysoja_022248, glysoja_019282, glysoja_018230, glysoja_017145, glysoja_035380, glysoja_002115, glysoja_012168, glysoja_037921, glysoja_022219, glysoja_023743, glysoja_017099,
glysoja_008368, glysoja_046522, glysoja_048921, glysoja_022038, glysoja_037694, glysoja_008703, glysoja_018816, glysoja_042702, glysoja_003751, glysoja_004519, glysoja_005063, glysoja_046434, glysoja_037720, glysoja_012855, glysoja_022455, glysoja_038274, glysoja_032814, glysoja_023532, glysoja_019707, glysoja_015481, glysoja_001698, glysoja_005486, glysoja_008579, glysoja_003820, glysoja_009317,
glysoja_029284, glysoja_002945, glysoja_049841, glysoja_033962, glysoja_033571, glysoja_038470, glysoja_048575, glysoja_008907, glysoja_012414, glysoja_049515, glysoja_032012, glysoja_007331, glysoja_016342, glysoja_023624, glysoja_001168, glysoja_049199, glysoja_002772, glysoja_004856, glysoja_017133, glysoja_024058, glysoja_047835, glysoja_026475, glysoja_011894, glysoja_009674, glysoja_034199,
glysoja_001569, glysoja_028815, glysoja_029629, glysoja_004302, glysoja_034126, glysoja_008046, glysoja_015464, glysoja_009856, glysoja_010633, glysoja_044550, glysoja_042840, glysoja_029633, glysoja_012519, glysoja_010355, glysoja_021913, glysoja_011642, glysoja_037043, glysoja_032330, glysoja_010321, glysoja_047023, glysoja_038158, glysoja_028734, glysoja_012640, glysoja_042631, glysoja_011181,
glysoja_033964, glysoja_039591, glysoja_047959, glysoja_020791, glysoja_016989, glysoja_021856, glysoja_001024, glysoja_041042, glysoja_038202, glysoja_000115, glysoja_005325, glysoja_012388, glysoja_001601, glysoja_001352, glysoja_022330, glysoja_014494, glysoja_024996, glysoja_026487, glysoja_040451, glysoja_011929, glysoja_008344, glysoja_047066, glysoja_003678, glysoja_010916, glysoja_025962,
glysoja_037976, glysoja_048795, glysoja_027795, glysoja_016336, glysoja_010867, glysoja_026910, glysoja_000554, glysoja_038900, glysoja_047750, glysoja_009685, glysoja_042756, glysoja_021455, glysoja_045940, glysoja_041328, glysoja_016541, glysoja_026429, glysoja_030149, glysoja_010214, glysoja_014787, glysoja_030772, glysoja_012958, glysoja_047972, glysoja_023949, glysoja_036056, glysoja_045470,
glysoja_027231, glysoja_028072, glysoja_007235, glysoja_029317, glysoja_018801, glysoja_015050, glysoja_038356, glysoja_034444, glysoja_002185, glysoja_023072, glysoja_016054, glysoja_043146, glysoja_004039, glysoja_014425, glysoja_048466, glysoja_012440, glysoja_047500, glysoja_021223, glysoja_032893, glysoja_017379, glysoja_035845, glysoja_036588, glysoja_049041, glysoja_016884, glysoja_046003,
glysoja_003635, glysoja_016950, glysoja_029386, glysoja_013996, glysoja_015787, glysoja_046234, glysoja_013010, glysoja_042150, glysoja_041873, glysoja_044878, glysoja_039025, glysoja_033697, glysoja_039589, glysoja_015130, glysoja_020180, glysoja_045429, glysoja_044074, glysoja_034027, glysoja_029445, glysoja_043218, glysoja_006202, glysoja_002275, glysoja_039211, glysoja_046399, glysoja_050031,
glysoja_001103, glysoja_010372, glysoja_040057, glysoja_032703, glysoja_002569, glysoja_014671, glysoja_004503, glysoja_043904, glysoja_009571, glysoja_015141, glysoja_027111, glysoja_049615, glysoja_013150, glysoja_039957, glysoja_038189, glysoja_017533, glysoja_042232, glysoja_031370, glysoja_032241, glysoja_030697, glysoja_031316, glysoja_000548, glysoja_020712, glysoja_003689, glysoja_012868,
glysoja_008391, glysoja_015745, glysoja_013443, glysoja_047736, glysoja_023861, glysoja_038057, glysoja_004704, glysoja_028045, glysoja_007139, glysoja_032696, glysoja_040581, glysoja_043290, glysoja_007212, glysoja_018476, glysoja_041312, glysoja_016637, glysoja_012923, glysoja_049879, glysoja_034499, glysoja_036931, glysoja_012434, glysoja_017540, glysoja_027789, glysoja_046426, glysoja_043507,
glysoja_021094, glysoja_025797, glysoja_000171, glysoja_013200, glysoja_039275, glysoja_012697, glysoja_004697, glysoja_026328, glysoja_010104, glysoja_016976, glysoja_006411, glysoja_003185, glysoja_021512, glysoja_043284, glysoja_017776, glysoja_017894, glysoja_020855, glysoja_028006, glysoja_006488, glysoja_006026, glysoja_028546, glysoja_029954, glysoja_037860, glysoja_009759, glysoja_031187,
glysoja_046246, glysoja_041598, glysoja_041977, glysoja_008110, glysoja_005558, glysoja_033307, glysoja_042055, glysoja_017469, glysoja_046089, glysoja_007299, glysoja_038023, glysoja_043560, glysoja_024119, glysoja_031453, glysoja_043716, glysoja_047090, glysoja_044230, glysoja_000236, glysoja_013836, glysoja_045150, glysoja_040041, glysoja_050154, glysoja_015732, glysoja_016842, glysoja_008737,
glysoja_035039, glysoja_003303, glysoja_004490, glysoja_036556, glysoja_012852, glysoja_012316, glysoja_046163, glysoja_026830, glysoja_029039, glysoja_003204, glysoja_049037, glysoja_049265, glysoja_003196, glysoja_004246, glysoja_050157, glysoja_015679, glysoja_015134, glysoja_009454, glysoja_045824, glysoja_038920, glysoja_018534, glysoja_003869, glysoja_005135, glysoja_021817, glysoja_028579,
glysoja_027729, glysoja_021065, glysoja_040628, glysoja_001646, glysoja_016471, glysoja_016339, glysoja_027092, glysoja_049957, glysoja_012178, glysoja_038712, glysoja_038123, glysoja_027121, glysoja_001853, glysoja_020320, glysoja_050005, glysoja_028471, glysoja_028533, glysoja_028355, glysoja_014353, glysoja_001629, glysoja_010174, glysoja_030466, glysoja_040327, glysoja_037015, glysoja_025066,
glysoja_038390, glysoja_040415, glysoja_012877, glysoja_016062, glysoja_027778, glysoja_029638, glysoja_013261, glysoja_049289, glysoja_011997, glysoja_027681, glysoja_014313, glysoja_041735, glysoja_030547, glysoja_023819, glysoja_029830, glysoja_042600, glysoja_008422, glysoja_044464, glysoja_028272, glysoja_024913, glysoja_031014, glysoja_016318, glysoja_037729, glysoja_034323, glysoja_000681,
glysoja_016284, glysoja_034232, glysoja_023635, glysoja_020878, glysoja_032424, glysoja_006444, glysoja_004666, glysoja_049428, glysoja_007047, glysoja_011665, glysoja_005305, glysoja_039319, glysoja_005763, glysoja_028571, glysoja_044498, glysoja_030072, glysoja_011966, glysoja_017206, glysoja_007943, glysoja_024275, glysoja_008343, glysoja_041920, glysoja_033902, glysoja_007674, glysoja_039691,
glysoja_021962, glysoja_042259, glysoja_027975, glysoja_029710, glysoja_022912, glysoja_000017, glysoja_015942, glysoja_021670, glysoja_028866, glysoja_014147, glysoja_006074, glysoja_039278, glysoja_006765, glysoja_014149, glysoja_002135, glysoja_036377, glysoja_017393, glysoja_019209, glysoja_026469, glysoja_004553, glysoja_040636, glysoja_040396, glysoja_034462, glysoja_021281, glysoja_049725,
glysoja_002660, glysoja_041330, glysoja_040627, glysoja_026413, glysoja_007124, glysoja_009781, glysoja_018039, glysoja_003018, glysoja_047225, glysoja_039511, glysoja_023817, glysoja_026161, glysoja_032006, glysoja_003563, glysoja_022983, glysoja_018896, glysoja_025371, glysoja_008014, glysoja_023516, glysoja_017001, glysoja_010884, glysoja_030670, glysoja_033543, glysoja_024203, glysoja_005722
